Organism: Linum usitatissimum
Source: PlantRegMap
Method: promoter scan with the factor's binding motif, no further support

Genes with the motif in their promoter (1127):
Lus10000040.g, Lus10000103.g, Lus10000161.g, Lus10000234.g, Lus10000263.g, Lus10000303.g, Lus10000353.g, Lus10000403.g, Lus10000451.g, Lus10000509.g, Lus10000553.g, Lus10000593.g, Lus10000615.g, Lus10000618.g, Lus10000708.g, Lus10000749.g, Lus10000756.g, Lus10000807.g, Lus10000813.g, Lus10000827.g, Lus10000828.g, Lus10000850.g, Lus10000876.g, Lus10000899.g, Lus10000930.g,
Lus10000989.g, Lus10000997.g, Lus10001005.g, Lus10001138.g, Lus10001208.g, Lus10001263.g, Lus10001272.g, Lus10001306.g, Lus10001311.g, Lus10001391.g, Lus10001452.g, Lus10001488.g, Lus10001494.g, Lus10001495.g, Lus10001506.g, Lus10001532.g, Lus10001556.g, Lus10001623.g, Lus10001663.g, Lus10001685.g, Lus10001692.g, Lus10001732.g, Lus10001763.g, Lus10001812.g, Lus10001832.g,
Lus10001946.g, Lus10001995.g, Lus10002013.g, Lus10002014.g, Lus10002027.g, Lus10002094.g, Lus10002095.g, Lus10002166.g, Lus10002246.g, Lus10002252.g, Lus10002272.g, Lus10002277.g, Lus10002282.g, Lus10002369.g, Lus10002376.g, Lus10002379.g, Lus10002408.g, Lus10002412.g, Lus10002514.g, Lus10002552.g, Lus10002596.g, Lus10002620.g, Lus10002669.g, Lus10002686.g, Lus10002696.g,
Lus10002752.g, Lus10002782.g, Lus10002804.g, Lus10002806.g, Lus10002811.g, Lus10002857.g, Lus10002901.g, Lus10002914.g, Lus10002926.g, Lus10002952.g, Lus10002958.g, Lus10002988.g, Lus10003142.g, Lus10003183.g, Lus10003202.g, Lus10003257.g, Lus10003326.g, Lus10003328.g, Lus10003370.g, Lus10003434.g, Lus10003469.g, Lus10003495.g, Lus10003498.g, Lus10003504.g, Lus10003505.g,
Lus10003559.g, Lus10003563.g, Lus10003564.g, Lus10003570.g, Lus10003578.g, Lus10003743.g, Lus10003750.g, Lus10003777.g, Lus10003793.g, Lus10003822.g, Lus10003847.g, Lus10003887.g, Lus10003983.g, Lus10003995.g, Lus10003996.g, Lus10004020.g, Lus10004035.g, Lus10004050.g, Lus10004062.g, Lus10004104.g, Lus10004239.g, Lus10004258.g, Lus10004295.g, Lus10004303.g, Lus10004453.g,
Lus10004469.g, Lus10004476.g, Lus10004479.g, Lus10004538.g, Lus10004557.g, Lus10004576.g, Lus10004590.g, Lus10004608.g, Lus10004611.g, Lus10004622.g, Lus10004651.g, Lus10004663.g, Lus10004687.g, Lus10004690.g, Lus10004699.g, Lus10004728.g, Lus10004730.g, Lus10004755.g, Lus10004844.g, Lus10004864.g, Lus10004867.g, Lus10004928.g, Lus10005072.g, Lus10005109.g, Lus10005313.g,
Lus10005337.g, Lus10005372.g, Lus10005375.g, Lus10005376.g, Lus10005578.g, Lus10005617.g, Lus10005700.g, Lus10005714.g, Lus10005731.g, Lus10005744.g, Lus10005782.g, Lus10005791.g, Lus10005805.g, Lus10005822.g, Lus10005829.g, Lus10005892.g, Lus10005997.g, Lus10006020.g, Lus10006055.g, Lus10006059.g, Lus10006075.g, Lus10006085.g, Lus10006086.g, Lus10006169.g, Lus10006207.g,
Lus10006252.g, Lus10006269.g, Lus10006270.g, Lus10006315.g, Lus10006325.g, Lus10006335.g, Lus10006342.g, Lus10006382.g, Lus10006383.g, Lus10006438.g, Lus10006463.g, Lus10006521.g, Lus10006590.g, Lus10006622.g, Lus10006625.g, Lus10006636.g, Lus10006719.g, Lus10006796.g, Lus10006833.g, Lus10006853.g, Lus10006924.g, Lus10006972.g, Lus10006992.g, Lus10007027.g, Lus10007074.g,
Lus10007078.g, Lus10007083.g, Lus10007090.g, Lus10007091.g, Lus10007117.g, Lus10007253.g, Lus10007293.g, Lus10007319.g, Lus10007468.g, Lus10007478.g, Lus10007538.g, Lus10007590.g, Lus10007639.g, Lus10007744.g, Lus10007745.g, Lus10007751.g, Lus10007791.g, Lus10007817.g, Lus10007841.g, Lus10007844.g, Lus10007873.g, Lus10007964.g, Lus10007966.g, Lus10008010.g, Lus10008032.g,
Lus10008085.g, Lus10008111.g, Lus10008112.g, Lus10008126.g, Lus10008250.g, Lus10008306.g, Lus10008309.g, Lus10008441.g, Lus10008581.g, Lus10008594.g, Lus10008596.g, Lus10008624.g, Lus10008642.g, Lus10008705.g, Lus10008780.g, Lus10008793.g, Lus10008825.g, Lus10008889.g, Lus10008988.g, Lus10009014.g, Lus10009016.g, Lus10009051.g, Lus10009052.g, Lus10009057.g, Lus10009090.g,
Lus10009113.g, Lus10009190.g, Lus10009193.g, Lus10009339.g, Lus10009362.g, Lus10009367.g, Lus10009371.g, Lus10009375.g, Lus10009423.g, Lus10009444.g, Lus10009462.g, Lus10009476.g, Lus10009540.g, Lus10009548.g, Lus10009551.g, Lus10009566.g, Lus10009567.g, Lus10009569.g, Lus10009631.g, Lus10009633.g, Lus10009646.g, Lus10009652.g, Lus10009683.g, Lus10009692.g, Lus10009735.g,
Lus10009791.g, Lus10009795.g, Lus10009816.g, Lus10009817.g, Lus10009846.g, Lus10009989.g, Lus10010010.g, Lus10010086.g, Lus10010146.g, Lus10010206.g, Lus10010311.g, Lus10010322.g, Lus10010347.g, Lus10010348.g, Lus10010438.g, Lus10010441.g, Lus10010446.g, Lus10010454.g, Lus10010456.g, Lus10010497.g, Lus10010576.g, Lus10010614.g, Lus10010624.g, Lus10010709.g, Lus10010720.g,
Lus10010772.g, Lus10010784.g, Lus10010894.g, Lus10010895.g, Lus10010903.g, Lus10010908.g, Lus10010958.g, Lus10010966.g, Lus10010977.g, Lus10010991.g, Lus10011001.g, Lus10011022.g, Lus10011026.g, Lus10011092.g, Lus10011130.g, Lus10011245.g, Lus10011246.g, Lus10011281.g, Lus10011306.g, Lus10011314.g, Lus10011315.g, Lus10011316.g, Lus10011323.g, Lus10011334.g, Lus10011437.g,
Lus10011446.g, Lus10011447.g, Lus10011456.g, Lus10011464.g, Lus10011577.g, Lus10011578.g, Lus10011630.g, Lus10011655.g, Lus10011656.g, Lus10011755.g, Lus10011759.g, Lus10011794.g, Lus10011828.g, Lus10011829.g, Lus10011837.g, Lus10011849.g, Lus10011853.g, Lus10011856.g, Lus10011916.g, Lus10011957.g, Lus10011991.g, Lus10012055.g, Lus10012058.g, Lus10012097.g, Lus10012176.g,
Lus10012214.g, Lus10012248.g, Lus10012249.g, Lus10012258.g, Lus10012286.g, Lus10012349.g, Lus10012382.g, Lus10012520.g, Lus10012528.g, Lus10012529.g, Lus10012536.g, Lus10012568.g, Lus10012690.g, Lus10012691.g, Lus10012717.g, Lus10012733.g, Lus10012747.g, Lus10012772.g, Lus10012794.g, Lus10012802.g, Lus10012813.g, Lus10012876.g, Lus10012898.g, Lus10013021.g, Lus10013070.g,
Lus10013118.g, Lus10013141.g, Lus10013271.g, Lus10013272.g, Lus10013321.g, Lus10013350.g, Lus10013403.g, Lus10013468.g, Lus10013477.g, Lus10013494.g, Lus10013521.g, Lus10013523.g, Lus10013596.g, Lus10013645.g, Lus10013748.g, Lus10013756.g, Lus10013831.g, Lus10013927.g, Lus10013978.g, Lus10014033.g, Lus10014047.g, Lus10014054.g, Lus10014079.g, Lus10014147.g, Lus10014210.g,
Lus10014228.g, Lus10014316.g, Lus10014368.g, Lus10014385.g, Lus10014414.g, Lus10014442.g, Lus10014561.g, Lus10014661.g, Lus10014683.g, Lus10014705.g, Lus10014736.g, Lus10014753.g, Lus10014767.g, Lus10014848.g, Lus10014856.g, Lus10014911.g, Lus10014912.g, Lus10014921.g, Lus10014946.g, Lus10014962.g, Lus10015005.g, Lus10015052.g, Lus10015108.g, Lus10015160.g, Lus10015191.g,
Lus10015247.g, Lus10015248.g, Lus10015251.g, Lus10015299.g, Lus10015324.g, Lus10015341.g, Lus10015366.g, Lus10015399.g, Lus10015424.g, Lus10015448.g, Lus10015450.g, Lus10015657.g, Lus10015755.g, Lus10015913.g, Lus10015921.g, Lus10015923.g, Lus10015935.g, Lus10015968.g, Lus10016009.g, Lus10016021.g, Lus10016026.g, Lus10016099.g, Lus10016116.g, Lus10016199.g, Lus10016200.g,
Lus10016220.g, Lus10016245.g, Lus10016249.g, Lus10016296.g, Lus10016366.g, Lus10016402.g, Lus10016432.g, Lus10016437.g, Lus10016465.g, Lus10016481.g, Lus10016525.g, Lus10016526.g, Lus10016698.g, Lus10016744.g, Lus10016752.g, Lus10016792.g, Lus10016802.g, Lus10016822.g, Lus10016832.g, Lus10017131.g, Lus10017142.g, Lus10017169.g, Lus10017177.g, Lus10017270.g, Lus10017320.g,
Lus10017350.g, Lus10017351.g, Lus10017353.g, Lus10017407.g, Lus10017486.g, Lus10017491.g, Lus10017515.g, Lus10017565.g, Lus10017574.g, Lus10017669.g, Lus10017724.g, Lus10017740.g, Lus10017744.g, Lus10017782.g, Lus10017803.g, Lus10017828.g, Lus10017875.g, Lus10018010.g, Lus10018084.g, Lus10018153.g, Lus10018158.g, Lus10018202.g, Lus10018210.g, Lus10018300.g, Lus10018313.g,
Lus10018373.g, Lus10018421.g, Lus10018440.g, Lus10018509.g, Lus10018513.g, Lus10018552.g, Lus10018666.g, Lus10018672.g, Lus10018753.g, Lus10018857.g, Lus10018897.g, Lus10018915.g, Lus10018963.g, Lus10018998.g, Lus10019126.g, Lus10019129.g, Lus10019154.g, Lus10019188.g, Lus10019204.g, Lus10019213.g, Lus10019220.g, Lus10019248.g, Lus10019283.g, Lus10019294.g, Lus10019314.g,
Lus10019320.g, Lus10019339.g, Lus10019420.g, Lus10019447.g, Lus10019469.g, Lus10019522.g, Lus10019538.g, Lus10019665.g, Lus10019675.g, Lus10019758.g, Lus10019800.g, Lus10019830.g, Lus10019866.g, Lus10019887.g, Lus10019900.g, Lus10019953.g, Lus10019996.g, Lus10020074.g, Lus10020080.g, Lus10020139.g, Lus10020154.g, Lus10020196.g, Lus10020235.g, Lus10020265.g, Lus10020266.g,
Lus10020273.g, Lus10020284.g, Lus10020322.g, Lus10020364.g, Lus10020381.g, Lus10020391.g, Lus10020409.g, Lus10020433.g, Lus10020546.g, Lus10020576.g, Lus10020618.g, Lus10020623.g, Lus10020625.g, Lus10020728.g, Lus10020743.g, Lus10020784.g, Lus10020785.g, Lus10020802.g, Lus10020809.g, Lus10020810.g, Lus10020820.g, Lus10020840.g, Lus10020845.g, Lus10020855.g, Lus10020878.g,
Lus10020888.g, Lus10021004.g, Lus10021116.g, Lus10021192.g, Lus10021193.g, Lus10021222.g, Lus10021256.g, Lus10021277.g, Lus10021278.g, Lus10021418.g, Lus10021436.g, Lus10021447.g, Lus10021459.g, Lus10021537.g, Lus10021568.g, Lus10021600.g, Lus10021768.g, Lus10021771.g, Lus10021783.g, Lus10021845.g, Lus10021867.g, Lus10021873.g, Lus10021894.g, Lus10021928.g, Lus10022027.g,
Lus10022029.g, Lus10022130.g, Lus10022190.g, Lus10022212.g, Lus10022268.g, Lus10022425.g, Lus10022426.g, Lus10022437.g, Lus10022487.g, Lus10022498.g, Lus10022609.g, Lus10022630.g, Lus10022634.g, Lus10022640.g, Lus10022649.g, Lus10022650.g, Lus10022702.g, Lus10022790.g, Lus10022847.g, Lus10022868.g, Lus10022890.g, Lus10022958.g, Lus10022961.g, Lus10023084.g, Lus10023090.g,
Lus10023097.g, Lus10023247.g, Lus10023331.g, Lus10023353.g, Lus10023374.g, Lus10023390.g, Lus10023418.g, Lus10023423.g, Lus10023427.g, Lus10023466.g, Lus10023467.g, Lus10023488.g, Lus10023549.g, Lus10023612.g, Lus10023634.g, Lus10023646.g, Lus10023669.g, Lus10023676.g, Lus10023683.g, Lus10023773.g, Lus10023846.g, Lus10023881.g, Lus10023932.g, Lus10023946.g, Lus10024019.g,
Lus10024102.g, Lus10024106.g, Lus10024245.g, Lus10024337.g, Lus10024395.g, Lus10024491.g, Lus10024521.g, Lus10024559.g, Lus10024564.g, Lus10024625.g, Lus10024632.g, Lus10024687.g, Lus10024713.g, Lus10024734.g, Lus10024838.g, Lus10024846.g, Lus10024926.g, Lus10024936.g, Lus10024958.g, Lus10025009.g, Lus10025074.g, Lus10025177.g, Lus10025245.g, Lus10025289.g, Lus10025349.g,
Lus10025389.g, Lus10025429.g, Lus10025453.g, Lus10025484.g, Lus10025486.g, Lus10025681.g, Lus10025687.g, Lus10025694.g, Lus10025709.g, Lus10025729.g, Lus10025746.g, Lus10025836.g, Lus10025837.g, Lus10025971.g, Lus10026114.g, Lus10026127.g, Lus10026280.g, Lus10026304.g, Lus10026321.g, Lus10026361.g, Lus10026363.g, Lus10026365.g, Lus10026404.g, Lus10026514.g, Lus10026530.g,
Lus10026544.g, Lus10026649.g, Lus10026650.g, Lus10026693.g, Lus10026862.g, Lus10026867.g, Lus10026937.g, Lus10026953.g, Lus10027009.g, Lus10027121.g, Lus10027130.g, Lus10027134.g, Lus10027176.g, Lus10027196.g, Lus10027203.g, Lus10027219.g, Lus10027272.g, Lus10027284.g, Lus10027285.g, Lus10027302.g, Lus10027337.g, Lus10027428.g, Lus10027520.g, Lus10027678.g, Lus10027708.g,
Lus10027713.g, Lus10027749.g, Lus10027750.g, Lus10027848.g, Lus10027857.g, Lus10027863.g, Lus10027925.g, Lus10027953.g, Lus10027972.g, Lus10028005.g, Lus10028011.g, Lus10028036.g, Lus10028044.g, Lus10028163.g, Lus10028258.g, Lus10028311.g, Lus10028336.g, Lus10028376.g, Lus10028384.g, Lus10028443.g, Lus10028444.g, Lus10028463.g, Lus10028467.g, Lus10028468.g, Lus10028533.g,
Lus10028570.g, Lus10028616.g, Lus10028714.g, Lus10028719.g, Lus10028733.g, Lus10028758.g, Lus10028761.g, Lus10028795.g, Lus10028803.g, Lus10028830.g, Lus10028833.g, Lus10028945.g, Lus10028955.g, Lus10028968.g, Lus10029005.g, Lus10029027.g, Lus10029036.g, Lus10029194.g, Lus10029208.g, Lus10029216.g, Lus10029270.g, Lus10029305.g, Lus10029341.g, Lus10029347.g, Lus10029476.g,
Lus10029478.g, Lus10029540.g, Lus10029584.g, Lus10029651.g, Lus10029656.g, Lus10029672.g, Lus10029712.g, Lus10029720.g, Lus10029777.g, Lus10029793.g, Lus10029935.g, Lus10029965.g, Lus10029971.g, Lus10030010.g, Lus10030041.g, Lus10030061.g, Lus10030072.g, Lus10030088.g, Lus10030100.g, Lus10030103.g, Lus10030120.g, Lus10030242.g, Lus10030260.g, Lus10030285.g, Lus10030286.g,
Lus10030312.g, Lus10030389.g, Lus10030438.g, Lus10030464.g, Lus10030465.g, Lus10030472.g, Lus10030513.g, Lus10030525.g, Lus10030550.g, Lus10030552.g, Lus10030553.g, Lus10030628.g, Lus10030767.g, Lus10030794.g, Lus10030795.g, Lus10030834.g, Lus10030862.g, Lus10030868.g, Lus10030887.g, Lus10030922.g, Lus10030932.g, Lus10030953.g, Lus10030964.g, Lus10030994.g, Lus10031090.g,
Lus10031091.g, Lus10031111.g, Lus10031130.g, Lus10031227.g, Lus10031253.g, Lus10031279.g, Lus10031311.g, Lus10031325.g, Lus10031415.g, Lus10031421.g, Lus10031469.g, Lus10031490.g, Lus10031522.g, Lus10031529.g, Lus10031584.g, Lus10031604.g, Lus10031627.g, Lus10031690.g, Lus10031692.g, Lus10031721.g, Lus10031846.g, Lus10031848.g, Lus10031860.g, Lus10031862.g, Lus10031897.g,
Lus10031898.g, Lus10031908.g, Lus10031984.g, Lus10032024.g, Lus10032093.g, Lus10032163.g, Lus10032195.g, Lus10032268.g, Lus10032313.g, Lus10032330.g, Lus10032379.g, Lus10032384.g, Lus10032399.g, Lus10032469.g, Lus10032505.g, Lus10032659.g, Lus10032682.g, Lus10032712.g, Lus10032818.g, Lus10032839.g, Lus10032848.g, Lus10033067.g, Lus10033082.g, Lus10033108.g, Lus10033168.g,
Lus10033320.g, Lus10033407.g, Lus10033489.g, Lus10033499.g, Lus10033513.g, Lus10033518.g, Lus10033526.g, Lus10033530.g, Lus10033538.g, Lus10033575.g, Lus10033581.g, Lus10033604.g, Lus10033616.g, Lus10033632.g, Lus10033649.g, Lus10033688.g, Lus10033738.g, Lus10033766.g, Lus10033863.g, Lus10033864.g, Lus10033877.g, Lus10033883.g, Lus10033951.g, Lus10033984.g, Lus10034041.g,
Lus10034077.g, Lus10034113.g, Lus10034175.g, Lus10034207.g, Lus10034232.g, Lus10034268.g, Lus10034345.g, Lus10034401.g, Lus10034406.g, Lus10034434.g, Lus10034530.g, Lus10034533.g, Lus10034537.g, Lus10034548.g, Lus10034615.g, Lus10034627.g, Lus10034737.g, Lus10034753.g, Lus10034774.g, Lus10034779.g, Lus10034827.g, Lus10034885.g, Lus10034904.g, Lus10035079.g, Lus10035108.g,
Lus10035194.g, Lus10035251.g, Lus10035285.g, Lus10035315.g, Lus10035476.g, Lus10035543.g, Lus10035544.g, Lus10035550.g, Lus10035595.g, Lus10035624.g, Lus10035685.g, Lus10035714.g, Lus10035748.g, Lus10035815.g, Lus10035953.g, Lus10035968.g, Lus10035994.g, Lus10036005.g, Lus10036143.g, Lus10036151.g, Lus10036161.g, Lus10036165.g, Lus10036185.g, Lus10036186.g, Lus10036319.g,
Lus10036375.g, Lus10036540.g, Lus10036583.g, Lus10036597.g, Lus10036646.g, Lus10036690.g, Lus10036743.g, Lus10036757.g, Lus10036780.g, Lus10036788.g, Lus10036832.g, Lus10036836.g, Lus10036938.g, Lus10036966.g, Lus10037003.g, Lus10037072.g, Lus10037073.g, Lus10037163.g, Lus10037173.g, Lus10037184.g, Lus10037212.g, Lus10037232.g, Lus10037294.g, Lus10037301.g, Lus10037404.g,
Lus10037502.g, Lus10037548.g, Lus10037549.g, Lus10037550.g, Lus10037556.g, Lus10037581.g, Lus10037631.g, Lus10037635.g, Lus10037673.g, Lus10037687.g, Lus10037688.g, Lus10037690.g, Lus10037849.g, Lus10037872.g, Lus10037907.g, Lus10037922.g, Lus10037924.g, Lus10037943.g, Lus10038024.g, Lus10038050.g, Lus10038079.g, Lus10038160.g, Lus10038171.g, Lus10038192.g, Lus10038230.g,
Lus10038313.g, Lus10038414.g, Lus10038453.g, Lus10038468.g, Lus10038519.g, Lus10038536.g, Lus10038552.g, Lus10038605.g, Lus10038650.g, Lus10038672.g, Lus10038675.g, Lus10038754.g, Lus10038786.g, Lus10038814.g, Lus10038831.g, Lus10038846.g, Lus10038870.g, Lus10038884.g, Lus10038888.g, Lus10038912.g, Lus10038928.g, Lus10038962.g, Lus10038964.g, Lus10038992.g, Lus10039039.g,
Lus10039181.g, Lus10039182.g, Lus10039192.g, Lus10039274.g, Lus10039383.g, Lus10039393.g, Lus10039535.g, Lus10039589.g, Lus10039590.g, Lus10039820.g, Lus10039846.g, Lus10039920.g, Lus10039922.g, Lus10039974.g, Lus10040002.g, Lus10040094.g, Lus10040145.g, Lus10040232.g, Lus10040238.g, Lus10040255.g, Lus10040297.g, Lus10040322.g, Lus10040332.g, Lus10040343.g, Lus10040344.g,
Lus10040353.g, Lus10040434.g, Lus10040504.g, Lus10040505.g, Lus10040511.g, Lus10040649.g, Lus10040695.g, Lus10040705.g, Lus10040739.g, Lus10040752.g, Lus10040771.g, Lus10040785.g, Lus10040840.g, Lus10040853.g, Lus10040905.g, Lus10040921.g, Lus10040922.g, Lus10040963.g, Lus10041043.g, Lus10041058.g, Lus10041200.g, Lus10041336.g, Lus10041388.g, Lus10041421.g, Lus10041453.g,
Lus10041454.g, Lus10041495.g, Lus10041523.g, Lus10041542.g, Lus10041563.g, Lus10041564.g, Lus10041593.g, Lus10041617.g, Lus10041659.g, Lus10041735.g, Lus10041759.g, Lus10041783.g, Lus10041896.g, Lus10041897.g, Lus10041918.g, Lus10042006.g, Lus10042033.g, Lus10042062.g, Lus10042079.g, Lus10042118.g, Lus10042149.g, Lus10042166.g, Lus10042192.g, Lus10042219.g, Lus10042246.g,
Lus10042294.g, Lus10042346.g, Lus10042364.g, Lus10042393.g, Lus10042485.g, Lus10042570.g, Lus10042580.g, Lus10042692.g, Lus10042732.g, Lus10042736.g, Lus10042805.g, Lus10042967.g, Lus10042993.g, Lus10043031.g, Lus10043070.g, Lus10043073.g, Lus10043074.g, Lus10043108.g, Lus10043134.g, Lus10043225.g, Lus10043229.g, Lus10043235.g, Lus10043248.g, Lus10043299.g, Lus10043301.g,
Lus10043382.g, Lus10043471.g

Regulon: Lus10042941.g targets
